# Protein homeostasis > autophagy > phagophore expansion > membrane shuttling > ATG9-2-18 membrane-recruiting complex > component ATG9

Organism: Brassica napus
Source: MapMan bin assignment (PLAZA 5.0)

Genes assigned to this bin (2):
- A04p24090
- C04p60770

Identifier: 19.3.3.5.1.1
Parent bin: Protein homeostasis > autophagy > phagophore expansion > membrane shuttling > ATG9-2-18 membrane-recruiting complex
